Carbapenem biosynthesis - Candidatus Sulfurimonas marisnigri
KEGG pathway smas00332
Organism: Candidatus Sulfurimonas marisnigri (Prokaryotes > Bacteria > Campylobacterota > Sulfurimonas)
Projected from a reference pathway through KEGG orthologs, so not all of it need apply to this organism.
Class: Metabolism > Biosynthesis of other secondary metabolites

Carbapenems are broad-spectrum beta-lactam antibiotics, which are often considered as the antibiotics of last resort. A naturally occurring carbapenem, thienamycin, was first discovered in Streptomyces cattleya. This diagram shows how a simple carbapenem, carbapenem-3-carboxylate, is synthesized from malonyl-CoA and pyrroline-5-carboxylate. For structurally complex carbapenems, such as thienamycin, olivanic acid, epi-thienamycin and carbapenems of the OA-6129 group, uncertainty remains about the mechanism and timing for the inversion of the C-5 carbapenam bridgehead, the desaturation of the C-2/C-3 bond and the attachment of the C-2 and C-6 side chains.

Reactions:
- L-Glutamate => L-Glutamyl 5-phosphate. ATP + L-Glutamate <=> ADP + L-Glutamyl 5-phosphate (R00239, EC 2.7.2.11). Catalysed by glutamate 5-kinase: proB (HUE87_05260), proB (HUE87_08670), proB (HUE87_10930).
- L-Glutamyl 5-phosphate => L-Glutamate 5-semialdehyde. L-Glutamate 5-semialdehyde + Orthophosphate + NADP+ <=> L-Glutamyl 5-phosphate + NADPH + H+ (R03313, EC 1.2.1.41). Catalysed by glutamate-5-semialdehyde dehydrogenase: HUE87_04775.
